Pathway: Quorum sensing - Streptomyces koelreuteriae
KEGG pathway skg02024
Organism: Streptomyces koelreuteriae (Prokaryotes > Bacteria > Actinomycetota > Streptomyces)
Projected from a reference pathway through KEGG orthologs, so not all of it need apply to this organism.
Class: Cellular Processes > Cellular community - prokaryotes

Quorum sensing (QS) is a regulatory system that allows bacteria to share information about cell density and adjust gene expression accordingly. All QS bacteria produce and release chemical signal molecules called autoinducers (AIs) that increase in concentration as a function of cell density. The most commonly studied AIs belong to one of the following three categories: acylated homoserine lactones, also referred to as AI-1, used by Gram-negative bacteria; peptide signals, used by Gram-positive bacteria; and AI-2, used by both Gram-negative and Gram-positive bacteria. QS can be divided into at least 4 steps: production of AIs by the bacterial cell; release of AIs, either actively or passively, into the surrounding environment; recognition of AIs by specific receptors; and leading to changes in gene regulation once they exceed a threshold concentration. The processes controlled by QS include virulence, competence, conjugation, antibiotic production, motility, sporulation, and biofilm formation.

[Genes]
KJK29_28700: anthranilate synthase component I [K01657; EC 4.1.3.27]
KJK29_05855: PhzA/PhzB family protein [K20260]
KJK29_05885: 3-deoxy-7-phosphoheptulonate synthase [K01626; EC 2.5.1.54]
KJK29_28325: 3-deoxy-7-phosphoheptulonate synthase class II [K01626; EC 2.5.1.54]
KJK29_05880: isochorismatase family protein [K20261; EC 3.3.2.15]
KJK29_05875: chorismate-binding protein [K13063; EC 2.6.1.86]
KJK29_28315: chorismate-binding protein [K13063; EC 2.6.1.86]
KJK29_05830: PhzF family phenazine biosynthesis protein [K06998; EC 5.3.3.17]
phzG (KJK29_05865): phenazine biosynthesis FMN-dependent oxidase PhzG [K20262; EC 1.10.3.16]
KJK29_00795: response regulator [K07667]
KJK29_08380: response regulator [K07667]
KJK29_16010: glutamate decarboxylase [K01580; EC 4.1.1.15]
KJK29_35990: ABC transporter substrate-binding protein [K02055]
KJK29_36505: ABC transporter substrate-binding protein [K02055]
KJK29_36520: ABC transporter permease [K02053]
KJK29_36515: ABC transporter permease [K02054]
KJK29_21315: ABC transporter substrate-binding protein [K01999]
KJK29_28965: branched-chain amino acid ABC transporter substrate-binding protein [K01999]
KJK29_28960: branched-chain amino acid ABC transporter permease [K01997]
KJK29_28955: branched-chain amino acid ABC transporter permease [K01998]
KJK29_28950: ABC transporter ATP-binding protein [K01995]
KJK29_28945: ABC transporter ATP-binding protein [K01996]
KJK29_30470: ATP-binding cassette domain-containing protein [K01996]
KJK29_20200: right-handed parallel beta-helix repeat-containing protein [K01051; EC 3.1.1.11]
KJK29_29740: pectate lyase [K01728; EC 4.2.2.2]
KJK29_29760: right-handed parallel beta-helix repeat-containing protein [K01051; EC 3.1.1.11]
KJK29_29775: pectate lyase [K01728; EC 4.2.2.2]
KJK29_29785: pectate lyase [K01728; EC 4.2.2.2]
KJK29_35115: polysaccharide lyase family 1 protein [K01728; EC 4.2.2.2]
KJK29_26205: M4 family metallopeptidase [K20273]
KJK29_17660: nematocidal protein AidA [K20275]
KJK29_00715: long-chain-fatty-acid--CoA ligase [K01897; EC 6.2.1.3]
KJK29_05175: AMP-dependent synthetase/ligase [K01897; EC 6.2.1.3]
KJK29_15150: AMP-dependent synthetase/ligase [K01897; EC 6.2.1.3]
KJK29_25625: long-chain fatty acid--CoA ligase [K01897; EC 6.2.1.3]
KJK29_28250: AMP-dependent synthetase/ligase [K01897; EC 6.2.1.3]
KJK29_30835: AMP-binding protein [K01897; EC 6.2.1.3]
KJK29_37355: acyl-CoA synthetase [K01897; EC 6.2.1.3]
KJK29_37955: AMP-dependent synthetase/ligase [K01897; EC 6.2.1.3]
KJK29_14295: Crp/Fnr family transcriptional regulator [K10914]
KJK29_16545: Crp/Fnr family transcriptional regulator [K10914]
KJK29_35640: cellulase family glycosylhydrolase [K01218; EC 3.2.1.78]
ribA (KJK29_04870): GTP cyclohydrolase II [K01497; EC 3.5.4.25]
KJK29_19875: GTP cyclohydrolase II [K01497; EC 3.5.4.25]
KJK29_12040: ABC transporter substrate-binding protein [K15580]
KJK29_12035: ABC transporter permease [K15581]
KJK29_12030: ABC transporter permease [K15582]
KJK29_12025: ABC transporter ATP-binding protein [K15583]
KJK29_12020: dipeptide ABC transporter ATP-binding protein [K10823]
KJK29_00215: peptide ABC transporter substrate-binding protein [K02035]
KJK29_04915: ABC transporter substrate-binding protein [K02035]
KJK29_07830: ABC transporter substrate-binding protein [K02035]
KJK29_08030: ABC transporter substrate-binding protein [K02035]
KJK29_09060: peptide ABC transporter substrate-binding protein [K02035]
KJK29_10055: ABC transporter substrate-binding protein [K02035]
KJK29_10290: ABC transporter substrate-binding protein [K02035]
KJK29_11755: ABC transporter substrate-binding protein [K02035]
KJK29_12055: ABC transporter family substrate-binding protein [K02035]
KJK29_13255: peptide-binding protein [K02035]
KJK29_18620: hypothetical protein [K02035]
KJK29_31055: peptide-binding protein [K02035]
KJK29_31060: ABC transporter substrate-binding protein [K02035]
KJK29_32730: ABC transporter substrate-binding protein [K02035]
KJK29_34250: ABC transporter substrate-binding protein [K02035]
KJK29_34670: ABC transporter substrate-binding protein [K02035]
KJK29_35335: ABC transporter substrate-binding protein [K02035]
KJK29_35475: ABC transporter substrate-binding protein [K02035]
KJK29_36405: ABC transporter substrate-binding protein [K02035]
KJK29_00220: ABC transporter permease [K02033]
KJK29_02320: ABC transporter permease subunit [K02033]
KJK29_07825: ABC transporter permease [K02033]
KJK29_08025: ABC transporter permease [K02033]
KJK29_09065: ABC transporter permease [K02033]
KJK29_10060: ABC transporter permease subunit [K02033]
KJK29_10285: ABC transporter permease [K02033]
KJK29_11745: ABC transporter permease [K02033]
KJK29_25865: ABC transporter permease [K02033]
KJK29_34245: ABC transporter permease [K02033]
KJK29_34665: ABC transporter permease [K02033]
KJK29_35340: ABC transporter permease [K02033]
KJK29_35480: ABC transporter permease [K02033]
KJK29_36400: ABC transporter permease [K02033]
KJK29_07820: ABC transporter permease [K02034]
KJK29_08020: ABC transporter permease subunit [K02034]
KJK29_09070: ABC transporter permease [K02034]
KJK29_10295: ABC transporter permease [K02034]
KJK29_11750: ABC transporter permease [K02034]
KJK29_25860: dipeptide/oligopeptide/nickel ABC transporter permease/ATP-binding protein [K02031]
KJK29_34240: ABC transporter permease [K02034]
KJK29_34660: ABC transporter permease [K02034]
KJK29_35330: ABC transporter permease [K02034]
KJK29_35485: ABC transporter permease [K02034]
KJK29_36395: ABC transporter permease [K02034]
KJK29_00230: ABC transporter ATP-binding protein [K02031]
KJK29_07815: ABC transporter ATP-binding protein [K02031]
KJK29_08015: ATP-binding cassette domain-containing protein [K02031]
KJK29_09075: ABC transporter ATP-binding protein [K02031]
KJK29_10065: ABC transporter ATP-binding protein [K02031]
KJK29_10280: ABC transporter ATP-binding protein [K02031]
KJK29_11740: ABC transporter ATP-binding protein [K02031]
KJK29_34235: ABC transporter ATP-binding protein [K02031]
KJK29_34655: ABC transporter ATP-binding protein [K02031]
KJK29_35345: ABC transporter ATP-binding protein [K02031]
KJK29_35490: ABC transporter ATP-binding protein [K02031]
KJK29_36390: ABC transporter ATP-binding protein [K02031]
KJK29_00235: ATP-binding cassette domain-containing protein [K02032]
KJK29_07810: ATP-binding cassette domain-containing protein [K02032]
KJK29_10275: dipeptide ABC transporter ATP-binding protein [K02032]
KJK29_25855: ABC transporter ATP-binding protein [K02032]
KJK29_35350: dipeptide ABC transporter ATP-binding protein [K02032]
yidC (KJK29_18735): membrane protein insertase YidC [K03217]
KJK29_23735: membrane protein insertase YidC [K03217]
KJK29_07055: S8 family serine peptidase [K14645; EC 3.4.21.-]
secE (KJK29_14370): preprotein translocase subunit SecE [K03073]
secG (KJK29_29375): preprotein translocase subunit SecG [K03075]
secY (KJK29_14100): preprotein translocase subunit SecY [K03076]
yajC (KJK29_31825): preprotein translocase subunit YajC [K03210]
secA (KJK29_23015): preprotein translocase subunit SecA [K03070; EC 7.4.2.8]
ftsY (KJK29_09655): signal recognition particle-docking protein FtsY [K03110]
ffh (KJK29_09625): signal recognition particle protein [K03106; EC 3.6.5.4]
KJK29_04560: phospholipase C, phosphocholine-specific [K01114; EC 3.1.4.3]
KJK29_06450: thiopeptide-type bacteriocin biosynthesis protein [K20483; EC 3.13.2.4]
KJK29_25870: ABC transporter substrate-binding protein
